GDP-alpha-D-mannose biosynthesis in Cryobacterium melibiosiphilum

Class: Nucleotide-sugar biosynthesis. Proteins placed by automatic annotation (unreviewed entries).

Other members. Genes: D6T64_00060 (A0A3A5MUH8)
